Peptidyl-diphthamide biosynthesis in Thalassiosira oceanica

Class: Protein modification. Proteins placed by automatic annotation (unreviewed entries).

Member: 2-(3-amino-3-carboxypropyl)histidine synthase (EC 2.5.1.108). Genes: THAOC_30956 (K0RCX9)
  L-histidyl-[translation elongation factor 2] + S-adenosyl-L-methionine = 2-[(3S)-amino-3-carboxypropyl]-L-histidyl-[translation elongation factor 2] + S-methyl-5'-thioadenosine + H(+) [RHEA:36783]
Member: diphthine methyl ester synthase (EC 2.1.1.314). Genes: THAOC_21068 (K0SJX6)
  2-[(3S)-amino-3-carboxypropyl]-L-histidyl-[translation elongation factor 2] + 4 S-adenosyl-L-methionine = diphthine methyl ester-[translation elongation factor 2] + 4 S-adenosyl-L-homocysteine + 3 H(+) [RHEA:42652]
